A KEGG organism pathway
Organism: Bythopirellula goksoeyrii (Prokaryotes > Bacteria > Planctomycetota > Bythopirellula)
Derived from the reference map by orthology, which does not show that the pathway is active here.

Genes:
  wcaJ (Pr1d_19120): UDP-glucose:undecaprenyl-phosphate glucose-1-phosphate transferase [K03606; EC 2.7.8.31]
  maa_1 (Pr1d_19770): Maltose O-acetyltransferase [K03818; EC 2.3.1.-]
  Pr1d_19940: WecA-like glycosyltransferase [K02851; EC 2.7.8.33, 2.7.8.35]
  cysE (Pr1d_00540): Serine acetyltransferase [K00640; EC 2.3.1.30]
  pssM (Pr1d_20020): Exopolysaccharide glucosyl ketal-pyruvate-transferase [K21154; EC 2.5.1.98]

The pathway described above: Exopolysaccharide biosynthesis - Bythopirellula goksoeyrii
KEGG pathway bgok00543
Class: Metabolism > Glycan biosynthesis and metabolism
